RNA polymerase - Thermotoga maritima MSB8
KEGG pathway tma03020
Organism: Thermotoga maritima MSB8 (Prokaryotes > Bacteria > Thermotogota > Thermotoga)
Derived from the reference map by orthology, which does not show that the pathway is active here.
Class: Genetic Information Processing > Transcription

Genes:
TM0458: DNA-directed RNA polymerase, beta subunit [K03043; EC 2.7.7.6]
TM0459: DNA-directed RNA polymerase, beta' subunit [K03046; EC 2.7.7.6]
TM1472: DNA-directed RNA polymerase, alpha subunit [K03040; EC 2.7.7.6]
TM1688: hypothetical protein [K03060; EC 2.7.7.6]
